A KEGG organism pathway
Organism: Paraperibacillus esterisolvens (Prokaryotes > Bacteria > Bacilli > Paraperibacillus)
Genes are placed on KEGG's reference pathway by orthology. The organism may not use every step.
Only part of this genome's gene assignments is listed here.

## Genes
V1501_11895: GTP cyclohydrolase II [K01497; EC 3.5.4.25]
V1501_05130: fatty acid--CoA ligase family protein [K01897; EC 6.2.1.3]
V1501_10800: long-chain-fatty-acid--CoA ligase [K01897; EC 6.2.1.3]
V1501_16120: long-chain-fatty-acid--CoA ligase [K01897; EC 6.2.1.3]
secA (V1501_19205): preprotein translocase subunit SecA [K03070; EC 7.4.2.8]
secA2 (V1501_19735): preprotein translocase subunit SecA [K03070; EC 7.4.2.8]
secE (V1501_00595): preprotein translocase subunit SecE [K03073]
secG (V1501_18290): preprotein translocase subunit SecG [K03075]
secY (V1501_00770): preprotein translocase subunit SecY [K03076]
ffh (V1501_07225): signal recognition particle subunit SRP54 [K03106; EC 3.6.5.4]
ftsY (V1501_07210): fused signal recognition particle receptor [K03110]
yajC (V1501_15425): preprotein translocase subunit YajC [K03210]
yidC (V1501_12760): YidC/Oxa1 family membrane protein insertase [K03217]
spoIIIJ (V1501_21415): YidC/Oxa1 family membrane protein insertase [K03217]
hfq (V1501_07875): host factor-I protein [K03666]
spo0A (V1501_14450): two-component system, response regulator, stage 0 sporulation protein A [K07699]
V1501_05470: ABC transporter ATP-binding protein [K10823]
ribD (V1501_11890): diaminohydroxyphosphoribosylaminopyrimidine deaminase / 5-amino-6-(5-phosphoribosylamino)uracil reductase [K11752; EC 3.5.4.26, 1.1.1.193]
secDF (V1501_15405): SecD/SecF fusion protein [K12257]
opp3b (V1501_05455): oligopeptide transport system permease protein [K15581]
opp3b (V1501_12170): oligopeptide transport system permease protein [K15581]
opp3C (V1501_05460): oligopeptide transport system permease protein [K15582]

The pathway described above: Quorum sensing - Paraperibacillus esterisolvens
KEGG pathway pest02024
Class: Cellular Processes > Cellular community - prokaryotes

Quorum sensing (QS) is a regulatory system that allows bacteria to share information about cell density and adjust gene expression accordingly. All QS bacteria produce and release chemical signal molecules called autoinducers (AIs) that increase in concentration as a function of cell density. The most commonly studied AIs belong to one of the following three categories: acylated homoserine lactones, also referred to as AI-1, used by Gram-negative bacteria; peptide signals, used by Gram-positive bacteria; and AI-2, used by both Gram-negative and Gram-positive bacteria. QS can be divided into at least 4 steps: production of AIs by the bacterial cell; release of AIs, either actively or passively, into the surrounding environment; recognition of AIs by specific receptors; and leading to changes in gene regulation once they exceed a threshold concentration. The processes controlled by QS include virulence, competence, conjugation, antibiotic production, motility, sporulation, and biofilm formation.
